Organism: Olea europaea
Source: MapMan bin assignment (PLAZA 5.0)

Component alpha (1):
Oeu043344.1

Component beta (1):
Oeu027223.1

MapMan bin: Cytoskeleton organisation > microfilament network > actin polymerisation > actin capping protein heterodimer
Identifier: 20.2.2.7
Parent bin: Cytoskeleton organisation > microfilament network > actin polymerisation
Child terms with annotated genes: Cytoskeleton organisation > microfilament network > actin polymerisation > actin capping protein heterodimer > component alpha (1); Cytoskeleton organisation > microfilament network > actin polymerisation > actin capping protein heterodimer > component beta (1)
